Energy Metabolism in Rufibacter ruber CCM 8646
Subsystem of EMBL GEMs Rufibacter ruber CCM 8646, a genome-scale metabolic model of Rufibacter ruber CCM 8646. It holds 4 reactions and 5 genes.
The model file names no subsystems; reactions are grouped by the subsystem or pathway that their identifiers have in BiGG, VMH, KEGG or MetaCyc, so a group may be only a fragment of its pathway.

1. Menaquinone:FAD oxidoreductase
   FADH2 + Menaquinone 8 -> FAD + Menaquinol 8  (cytosol)
   Genes: WP_066837122.1 and WP_066837124.1 and WP_066837217.1

2. Quinon:iron(III) oxidoreductase
   2 Fe3+ [extracellular space] + Ubiquinol [cytosol] -> 2 Fe2+ [extracellular space] + 2 H+ [extracellular space] + Ubiquinone [cytosol]

3. NAD:FAD oxidoreductase
   FADH2 + 2 NAD+ + Ferredoxin (reduced form 4:2) <-> FAD + 2 NADH + Ferredoxin (oxidized form 4:2)  (cytosol)
   Genes: WP_066837122.1 and WP_066837124.1

4. NADH dehydrogenase
   3 H+ [cytosol] + NADH [cytosol] + Ubiquinone [cytosol] -> NAD+ [cytosol] + 2 H+ [extracellular space] + Ubiquinol [cytosol]
   Genes: WP_066835053.1 or WP_066836818.1